# Photosynthesis > photorespiration > glycine decarboxylase complex > dihydrolipoyl dehydrogenase component L-protein

Organism: Physcomitrium patens
Source: MapMan bin assignment (PLAZA 5.0)

Genes assigned to this bin (1):
- LOC112294508 (dihydrolipoyl dehydrogenase, mitochondrial)

Identifier: 1.3.4.3
Parent bin: Photosynthesis > photorespiration > glycine decarboxylase complex
